AGORA2 Escherichia coli ERR2221250: Biotin metabolism
Organism: Escherichia coli ERR2221250
7 reactions and 9 genes.

reaction | equation | compartment | EC | gene rule | PMID
AOXSr: 8-amino-7-oxononanoate synthase | L-alanine + H+ + Pimeloyl-CoA ⇌ 8-Amino-7-oxononanoate + CO2 + CoA | cytosol | 2.3.1.47 | ERR2221250.contigs.RAST.CDS.2337 | -
AMAOTr: adenosylmethionine-8-amino-7-oxononanoate transaminase | 8-Amino-7-oxononanoate + S-Adenosyl-L-methionine ⇌ S-Adenosyl-4-methylthio-2-oxobutanoate + 7,8-Diaminononanoate | cytosol | 2.6.1.62 | ERR2221250.contigs.RAST.CDS.2335 | -
DBTS: dethiobiotin synthase | ATP + CO2 + 7,8-Diaminononanoate → ADP + Dethiobiotin + 3 H+ + phosphate | cytosol | 6.3.3.3 | ERR2221250.contigs.RAST.CDS.2339 or ERR2221250.contigs.RAST.CDS.5174 | -
BTS4: Biotin synthase | S-Adenosyl-L-methionine + Dethiobiotin + Sulfur → Biotin + 5-Deoxyadenosine + H+ + L-methionine | cytosol | 2.8.1.6 | ERR2221250.contigs.RAST.CDS.2336 | -
BSORx: Biotin sulfoxide reductase | d-biotin d-sulfoxide + H+ + NADH → Biotin + H2O + NAD+ | cytosol | 1.-.-.- | ERR2221250.contigs.RAST.CDS.1555 | -
BSORy: Biotin sulfoxide reductase | d-biotin d-sulfoxide + H+ + NADPH → Biotin + H2O + NADP+ | cytosol | 1.-.-.- | ERR2221250.contigs.RAST.CDS.1555 | -
BTNCLi: biotin-carboxyl-carrier-protein:carbon-dioxide ligase (ADP-forming) | Holocarboxylase (biotin covalent bound to Lys residue of apoC) + ATP + Bicarbonate → ADP + Carboxybiotin-carboxyl-carrier protein + H+ + phosphate | cytosol | - | unknown gene and ERR2221250.contigs.RAST.CDS.740 and ERR2221250.contigs.RAST.CDS.219 and ERR2221250.contigs.RAST.CDS.741 | -